S-adenosylmethioninamine biosynthesis in Thermosinus thermophiluss DSM 23256

Class: Amine and polyamine biosynthesis. Proteins placed by automatic annotation (unreviewed entries).

Sub-pathway: S-adenosylmethioninamine from S-adenosyl-L-methionine
Step 1 of 1: adenosylmethionine decarboxylase (EC 4.1.1.50). Genes: speH (SAMN05660235_01011, A0A1G7JN55), speH (SAMN05660235_02921, A0A1G7PFW7)
  S-adenosyl-L-methionine + H(+) = S-adenosyl 3-(methylsulfanyl)propylamine + CO2 [RHEA:15981]
